Arginine and proline metabolism - Roseomonas gilardii
KEGG pathway rgi00330
Organism: Roseomonas gilardii (Prokaryotes > Bacteria > Alphaproteobacteria > Roseomonas)
Projected from a reference pathway through KEGG orthologs, so not all of it need apply to this organism.
Class: Metabolism > Amino acid metabolism

Proline biosynthesis, glutamate => proline (module M00015, complete in this genome)
Step 1: L-Glutamate => L-Glutamyl 5-phosphate. ATP + L-Glutamate <=> ADP + L-Glutamyl 5-phosphate (R00239, EC 2.7.2.11). Catalysed by glutamate 5-kinase: RGI145_02265.
Step 2: L-Glutamyl 5-phosphate => L-Glutamate 5-semialdehyde. L-Glutamate 5-semialdehyde + Orthophosphate + NADP+ <=> L-Glutamyl 5-phosphate + NADPH + H+ (R03313, EC 1.2.1.41). Catalysed by glutamate-5-semialdehyde dehydrogenase: RGI145_11225.
Step 3: L-Glutamate 5-semialdehyde <=> (S)-1-Pyrroline-5-carboxylate. L-Glutamate 5-semialdehyde <=> (S)-1-Pyrroline-5-carboxylate + H2O (R03314). Non-enzymatic.
Step 4: (S)-1-Pyrroline-5-carboxylate <=> L-Proline. L-Proline + NADP+ <=> (S)-1-Pyrroline-5-carboxylate + NADPH + H+ (R01251, EC 1.5.1.2). Catalysed by pyrroline-5-carboxylate reductase: RGI145_03200.

Polyamine biosynthesis, arginine => ornithine => putrescine (module M00134, complete in this genome)
Step 1: L-Arginine => L-Ornithine. L-Arginine + H2O <=> L-Ornithine + Urea (R00551, EC 3.5.3.1). Catalysed by arginase: RGI145_18295.
Step 2: L-Ornithine => Putrescine. L-Ornithine <=> Putrescine + CO2 (R00670, EC 4.1.1.17). Catalysed by ornithine decarboxylase: RGI145_11105, RGI145_21275.

Proline degradation, proline => glutamate (module M00970, complete in this genome)
Step 1: L-Proline => (S)-1-Pyrroline-5-carboxylate. L-Proline + Quinone <=> (S)-1-Pyrroline-5-carboxylate + Hydroquinone (R01253, EC 1.5.5.2). Catalysed by RHH-type transcriptional regulator, proline utilization regulon repressor / proline dehydrogenase / delta 1-pyrroline-5-carboxylate dehydrogenase: putA (RGI145_15690).
Step 2: (S)-1-Pyrroline-5-carboxylate <=> L-Glutamate 5-semialdehyde. L-Glutamate 5-semialdehyde <=> (S)-1-Pyrroline-5-carboxylate + H2O (R03314). Non-enzymatic.
Step 3: L-Glutamate 5-semialdehyde => L-Glutamate. L-Glutamate 5-semialdehyde + NADP+ + H2O <=> L-Glutamate + NADPH + H+ (R13148, EC 1.2.1.88). Catalysed by RHH-type transcriptional regulator, proline utilization regulon repressor / proline dehydrogenase / delta 1-pyrroline-5-carboxylate dehydrogenase: putA.

Polyamine biosynthesis, arginine => agmatine => putrescine => spermidine (module M00133, partly present)
Step 1: L-Arginine => Agmatine. Reaction R00566. No gene is listed for this step.
Step 2: Agmatine => Putrescine. Reaction R01157. No gene is listed for this step.
Step 3: New starting compound: S-Adenosyl-L-methionine => S-Adenosylmethioninamine. S-Adenosyl-L-methionine + H+ <=> S-Adenosylmethioninamine + CO2 (R00178, EC 4.1.1.50). Catalysed by S-adenosylmethionine decarboxylase: RGI145_12910.
Step 4: S-Adenosylmethioninamine + Putrescine => Spermidine. S-Adenosylmethioninamine + Putrescine <=> 5'-Methylthioadenosine + Spermidine (R01920, EC 2.5.1.16). Catalysed by spermidine synthase: RGI145_12905.

GABA biosynthesis, eukaryotes, putrescine => GABA (module M00135, partly present)
Step 1: Putrescine => N-Acetylputrescine. Reaction R01156. No gene is listed for this step.
Step 2: N-Acetylputrescine => N4-Acetylaminobutanal. N-Acetylputrescine + H2O + Oxygen <=> N4-Acetylaminobutanal + Ammonia + Hydrogen peroxide (R04025, EC 1.4.3.4). Catalysed by monoamine oxidase: RGI145_14215.
Step 3: N4-Acetylaminobutanal => 4-Acetamidobutanoate. N4-Acetylaminobutanal + NAD+ + H2O <=> 4-Acetamidobutanoate + NADH + H+ (R05050, EC 1.2.1.3). Catalysed by aldehyde dehydrogenase (NAD+): RGI145_16255.
Step 4: 4-Acetamidobutanoate => 4-Aminobutanoate. Reaction R01987. No gene is listed for this step.

Further reactions
  (S)-1-Pyrroline-5-carboxylate <=> L-Proline. L-Proline + NAD+ <=> (S)-1-Pyrroline-5-carboxylate + NADH + H+ (R01248, EC 1.5.1.2). Catalysed by pyrroline-5-carboxylate reductase: RGI145_03200.
  4-Guanidinobutanamide => 4-Guanidinobutanoate. 4-Guanidinobutanamide + H2O <=> 4-Guanidinobutanoate + Ammonia (R03180, EC 3.5.1.4). Catalysed by amidase: RGI145_05845, RGI145_05860, RGI145_18365.
  Octopine => L-Arginine. Octopine + H2O + Acceptor <=> L-Arginine + Pyruvate + Reduced acceptor (R12707). Catalysed by octopine oxidase subunit A: RGI145_00325; octopine oxidase subunit B: RGI145_00315.
  4-Aminobutyraldehyde => 4-Aminobutanoate. 4-Aminobutyraldehyde + NADP+ + H2O <=> 4-Aminobutanoate + NADPH + H+ (R01986, EC 1.2.1.3). Catalysed by aldehyde dehydrogenase (NAD+): RGI145_16255.
  4-Aminobutyraldehyde => 4-Aminobutanoate. 4-Aminobutyraldehyde + NAD+ + H2O <=> 4-Aminobutanoate + NADH + H+ (R02549, EC 1.2.1.3). Catalysed by aldehyde dehydrogenase (NAD+): RGI145_16255.
  Creatinine <=> Creatine. Creatinine + H2O <=> Creatine (R01884, EC 3.5.2.10). Catalysed by creatinine amidohydrolase: RGI145_09295, RGI145_14825, RGI145_16305, RGI145_18990, RGI145_23035.
  N-Methylhydantoin <=> N-Carbamoylsarcosine. ATP + N-Methylhydantoin + 2 H2O <=> ADP + Orthophosphate + N-Carbamoylsarcosine (R03187, EC 3.5.2.14). Catalysed by N-methylhydantoinase A: RGI145_02110, RGI145_10170, RGI145_15245, RGI145_20240, RGI145_20780; N-methylhydantoinase B: RGI145_02115, RGI145_10165, RGI145_15250, RGI145_20775.
  L-Glutamate 5-semialdehyde => L-Glutamate. L-Glutamate 5-semialdehyde + NAD+ + H2O <=> L-Glutamate + NADH + H+ (R00245, EC 1.2.1.88). Catalysed by RHH-type transcriptional regulator, proline utilization regulon repressor / proline dehydrogenase / delta 1-pyrroline-5-carboxylate dehydrogenase: putA.
  (S)-1-Pyrroline-5-carboxylate => L-Glutamate. (S)-1-Pyrroline-5-carboxylate + NAD+ + 2 H2O <=> L-Glutamate + NADH + H+ (R00707, EC 1.2.1.88). Catalysed by RHH-type transcriptional regulator, proline utilization regulon repressor / proline dehydrogenase / delta 1-pyrroline-5-carboxylate dehydrogenase: putA.
  L-1-Pyrroline-3-hydroxy-5-carboxylate => Hydroxyproline. Hydroxyproline + NAD+ <=> L-1-Pyrroline-3-hydroxy-5-carboxylate + NADH + H+ (R03291, EC 1.5.1.2). Catalysed by pyrroline-5-carboxylate reductase: RGI145_03200.
  L-1-Pyrroline-3-hydroxy-5-carboxylate => Hydroxyproline. Hydroxyproline + NADP+ <=> L-1-Pyrroline-3-hydroxy-5-carboxylate + NADPH + H+ (R03293, EC 1.5.1.2). Catalysed by pyrroline-5-carboxylate reductase: RGI145_03200.
  L-4-Hydroxyglutamate semialdehyde => L-erythro-4-Hydroxyglutamate. L-erythro-4-Hydroxyglutamate + NADH + H+ <=> L-4-Hydroxyglutamate semialdehyde + NAD+ + H2O (R05051, EC 1.2.1.88). Catalysed by RHH-type transcriptional regulator, proline utilization regulon repressor / proline dehydrogenase / delta 1-pyrroline-5-carboxylate dehydrogenase: putA.
  L-erythro-4-Hydroxyglutamate => (4R)-4-Hydroxy-2-oxoglutarate. L-erythro-4-Hydroxyglutamate + 2-Oxoglutarate <=> (4R)-4-Hydroxy-2-oxoglutarate + L-Glutamate (R05052, EC 2.6.1.1). Catalysed by aspartate aminotransferase: RGI145_11160, RGI145_11165, RGI145_22060.
  L-erythro-4-Hydroxyglutamate => (4R)-4-Hydroxy-2-oxoglutarate. D-Aspartate + (4R)-4-Hydroxy-2-oxoglutarate <=> Oxaloacetate + L-erythro-4-Hydroxyglutamate (R05053, EC 2.6.1.21). Catalysed by D-alanine transaminase: RGI145_08395.
  L-1-Pyrroline-3-hydroxy-5-carboxylate => L-erythro-4-Hydroxyglutamate. L-1-Pyrroline-3-hydroxy-5-carboxylate + NAD+ + 2 H2O <=> L-erythro-4-Hydroxyglutamate + NADH + H+ (R04444, EC 1.2.1.88). Catalysed by RHH-type transcriptional regulator, proline utilization regulon repressor / proline dehydrogenase / delta 1-pyrroline-5-carboxylate dehydrogenase: putA.
  L-1-Pyrroline-3-hydroxy-5-carboxylate => L-erythro-4-Hydroxyglutamate. L-1-Pyrroline-3-hydroxy-5-carboxylate + NADP+ + 2 H2O <=> L-erythro-4-Hydroxyglutamate + NADPH + H+ (R04445, EC 1.2.1.88). Catalysed by RHH-type transcriptional regulator, proline utilization regulon repressor / proline dehydrogenase / delta 1-pyrroline-5-carboxylate dehydrogenase: putA.
  L-Ornithine <=> L-Proline. L-Ornithine <=> L-Proline + Ammonia (R00671, EC 4.3.1.12). Catalysed by ornithine cyclodeaminase: RGI145_18290.
  Peptide => L-Proline. Peptide + H2O <=> L-Proline + Peptide (R00135, EC 3.4.11.5). Catalysed by proline iminopeptidase: RGI145_03665, RGI145_03675.

Other genes on the map
  RGI145_20235: hydantoin utilization protein

Modules complete in this genome
  Polyamine biosynthesis, arginine => ornithine => putrescine (M00134)
  Proline biosynthesis, glutamate => proline (M00015)
  Proline degradation, proline => glutamate (M00970)
